Clusters of the STRING functional association network
Organism: Yersinia ruckeri

Lysine biosynthetic process, and Threonine biosynthetic process: usg, dapA, lysA, lysC, dapF, metL, asd, thrA, thrB, thrC, dapB
Threonine biosynthetic process: lysC, metL, asd, thrA, thrB, thrC
Lysine biosynthesis: usg, dapA, lysA, dapF, dapB
Large ribosomal subunit: rplC, rplW, rplB, rplV, rpmC
Arginine biosynthesis: argA, argH, argG, argB, argC
Histidine biosynthesis: hisI, hisB, hisC, hisD, hisG
Phenylalanine, tyrosine and tryptophan biosynthesis: pabC, trpA, trpB, trpC, trpD, trpG, trpE, pabB, menF, aroC, pheA2, AKA38253.1, aroQ, tyrB, aroK, aroB, pabA, aroE, tyrA, pheA, aroL, trpD2, aroA
Chorismate metabolic process: menF, aroC, AKA38253.1, aroQ, tyrB, aroK, aroB, aroE, tyrA, pheA, aroL, aroA
Chorismate biosynthetic process: aroC, aroK, aroB, aroE, aroA
Tryptophan biosynthesis: trpA, trpB, trpC, trpD, trpG, trpE
Proline metabolic process, and Arginine catabolic process to glutamate: astC, astA, astD, astB, pip, putP, putA, proC, cstA, cmr, proB, proA
Proline metabolic process, and Sodium/solute symporter: pip, putP, putA, proC, cstA, proB, proA
Arginine catabolic process to glutamate: astC, astA, astD, astB, cmr
Ribonucleoside monophosphate biosynthetic process, and Tetrahydrofolate metabolic process: pyrD, b1062, purB, purU, pyrF, fhs, purT, purF, cvpA, dedC, purC, uraA, purI_2, purN, glyA, purI_1, thyA, gcsH, gcvT, pyrB, pyrI, purH, purD, fre, pyrE, xanP, AKA38699.1, purA, carA, carB, folA, purK, purE, ads
Purine biosynthesis, and Glycine metabolic process: purB, purU, fhs, purT, purF, cvpA, dedC, purC, purI_2, purN, glyA, purI_1, thyA, gcsH, gcvT, purH, purD, purA, folA, purK, purE, ads
De novo IMP biosynthetic process: purB, purF, purC, purI_2, purN, purI_1, purH, purD, purA, purK, purE
De novo IMP biosynthetic process: purF, purI_2, purN, purI_1, purH, purD
Tetrahydrofolate interconversion, and Glycine catabolic process: fhs, glyA, gcsH, gcvT, ads
De novo UMP biosynthetic process, and Xanthine/uracil permease: pyrD, b1062, pyrF, uraA, pyrB, pyrI, fre, pyrE, carA, carB
Pyrimidine biosynthesis: b1062, pyrB, pyrI, carA, carB
Pyrimidine metabolism, and GMP biosynthetic process: tmk, tdk, add, amn, yjjG, yfaY, yfbR, upp, guaA, guaB, ygdH, nudC, udp, AKA38872.1, codA, cpdB, deoA, deoD, guaC, hpt, ygaD, gpp, ppnP, apt, gsk_1, ushA, yfkN, cdd, b2066
Mixed, incl. Nucleotide salvage, and Pyrimidine nucleoside metabolic process: tmk, tdk, add, yjjG, yfbR, upp, guaA, guaB, udp, AKA38872.1, cpdB, deoA, deoD, guaC, hpt, gpp, ppnP, apt, gsk_1, yfkN, cdd, b2066
Mixed, incl. GMP biosynthetic process, and Nucleotidase activity: add, yjjG, guaA, guaB, cpdB, deoD, guaC, hpt, gpp, apt, gsk_1, yfkN
GMP biosynthetic process, and Purine nucleoside metabolic process: guaA, guaB, deoD, guaC, hpt, gpp, apt
2,3-cyclic-nucleotide 2-phosphodiesterase activity, and 5-nucleotidase activity: add, yjjG, cpdB, gsk_1, yfkN
UMP salvage, and Pyrimidine nucleoside metabolic process: upp, udp, deoA, cdd, b2066
Small ribosomal subunit: rpsB, rpsL, rpsG, rpsJ, rplD, rpsS, rpsC, rpsQ, rpsN, rpsE, AKA38947.1, rpsK, rpsD
Cysteine and methionine metabolism, and Sulfur metabolism: pepN, pepT, sdaA, cysK_2, cysM, cysA, cysW, cysT, pepB, metN, metI, metQ, rcsF, yaeB, pepP, serA2, metK, gshB, metC_2, metH, metA, metE, metF, metC1, sbp, cysE, metC_1, glpE, carP, serB, mtnN, cysJ, cysI, cysH, cysD, cysN, cysC, gshA, luxS, pepD, cysK_1, cysS, sseA, metB, uptG, sdaB, sdaC, serC
Cysteine and methionine metabolism, and Hydrogen sulfide metabolic process: pepN, pepT, sdaA, cysK_2, cysM, cysA, cysW, cysT, pepB, pepP, serA2, metK, gshB, metC_2, metH, metA, metE, metF, metC1, sbp, cysE, metC_1, glpE, carP, serB, mtnN, cysJ, cysI, cysH, cysD, cysN, cysC, gshA, luxS, pepD, cysK_1, cysS, sseA, metB, uptG, sdaB, sdaC, serC
Small ribosomal subunit: rplD, rpsS, rpsC, rpsQ, rpsN, AKA38947.1, rpsD
Sulfur amino acid metabolic process, and Sulfur metabolism: sdaA, cysK_2, cysM, cysA, cysW, cysT, serA2, metK, metC_2, metH, metA, metE, metF, metC1, sbp, cysE, metC_1, glpE, serB, mtnN, cysJ, cysI, cysH, cysD, cysN, cysC, luxS, cysK_1, cysS, sseA, metB, uptG, sdaB, sdaC, serC
Sulfur amino acid metabolic process, and Hydrogen sulfide metabolic process: cysK_2, cysM, cysA, cysW, cysT, metK, metC_2, metH, metA, metE, metF, metC1, sbp, cysE, metC_1, glpE, mtnN, cysJ, cysI, cysH, cysD, cysN, cysC, luxS, cysK_1, cysS, sseA, metB, uptG
Sulfur amino acid metabolic process: cysK_2, metK, metC_2, metH, metA, metE, metF, metC1, cysE, metC_1, cysK_1, metB, uptG
Methionine metabolic process, and S-adenosylmethionine metabolic process: metK, metH, metA, metE, metF, metC1
Cysteine biosynthetic process from serine, and Cys/Met metabolism, pyridoxal phosphate-dependent enzyme: cysK_2, metC_2, cysE, cysK_1, metB, uptG
Hydrogen sulfide metabolic process, and ABC-type sulfate transporter activity: cysA, cysW, cysT, sbp, glpE, cysJ, cysI, cysH, cysD, cysN, cysC, sseA
ABC-type sulfate transporter activity, and Sulfate adenylyltransferase complex (ATP): cysA, cysW, cysT, sbp, cysD, cysN, cysC
Sulfite reductase activity, and Thiosulfate sulfurtransferase activity: glpE, cysJ, cysI, cysH, sseA
L-serine biosynthetic process, and Serine dehydratase beta chain: sdaA, serA2, serB, sdaB, sdaC, serC
Glutathione biosynthesis, and Cytosol aminopeptidase family, catalytic domain: pepN, pepB, gshB, carP, gshA, pepD
